A KEGG organism pathway
Organism: Corallococcus exiguus (Prokaryotes > Bacteria > Myxococcota > Corallococcus)
Derived from the reference map by orthology, which does not show that the pathway is active here.

Interactions and regulation (reference wiring, genes placed by orthology)
- ACN6A2_02930 [acrA] group (ACN6A2_02930 [acrA], ACN6A2_08155 [acrA], ACN6A2_08275 [acrA], ACN6A2_14310 [acrA], ACN6A2_14950 [acrA], ACN6A2_16670 [acrA], ACN6A2_23905 [acrA], ACN6A2_28500 [acrA]) binds ACN6A2_02935 [acrB] group (ACN6A2_02935 [acrB], ACN6A2_08150 [acrB], ACN6A2_08270 [acrB], ACN6A2_14305 [acrB], ACN6A2_14945 [acrB], ACN6A2_16675 [acrB], ACN6A2_23910 [acrB], ACN6A2_32990 [acrB], ACN6A2_37925 [acrB]).
- The complex of ACN6A2_02930 [acrA] group + ACN6A2_02935 [acrB] group binds ACN6A2_02925 [tolC] group (ACN6A2_02925 [tolC], ACN6A2_19040 [tolC], ACN6A2_22585 [tolC], ACN6A2_37915 [tolC], ACN6A2_38895 [tolC]).
- lpxA activates KDO2-lipid A.

Genes
- ACN6A2_06915: N-acetylmuramoyl-L-alanine amidase family protein [K01448; EC 3.5.1.28]
- ACN6A2_38125: N-acetylmuramoyl-L-alanine amidase [K01448; EC 3.5.1.28]
- ACN6A2_12775: Do family serine endopeptidase [K04771; EC 3.4.21.107]
- ACN6A2_28180: S1C family serine protease [K04771; EC 3.4.21.107]
- ACN6A2_33120: trypsin-like peptidase domain-containing protein [K04771; EC 3.4.21.107]
- ACN6A2_35370: trypsin-like peptidase domain-containing protein [K04771; EC 3.4.21.107]
- ACN6A2_11550: peptidylprolyl isomerase [K03767; EC 5.2.1.8]
- ACN6A2_38810: peptidylprolyl isomerase [K03767; EC 5.2.1.8]
- ACN6A2_38815: peptidylprolyl isomerase [K03767; EC 5.2.1.8]
- ACN6A2_02930: efflux RND transporter periplasmic adaptor subunit [K03585]
- ACN6A2_08155: efflux RND transporter periplasmic adaptor subunit [K03585]
- ACN6A2_08275: efflux RND transporter periplasmic adaptor subunit [K03585]
- ACN6A2_14310: efflux RND transporter periplasmic adaptor subunit [K03585]
- ACN6A2_14950: efflux RND transporter periplasmic adaptor subunit [K03585]
- ACN6A2_16670: efflux RND transporter periplasmic adaptor subunit [K03585]
- ACN6A2_23905: efflux RND transporter periplasmic adaptor subunit [K03585]
- ACN6A2_28500: efflux RND transporter periplasmic adaptor subunit [K03585]
- ACN6A2_02935: efflux RND transporter permease subunit [K18138]
- ACN6A2_08150: efflux RND transporter permease subunit [K18138]
- ACN6A2_08270: efflux RND transporter permease subunit [K18138]
- ACN6A2_14305: efflux RND transporter permease subunit [K18138]
- ACN6A2_14945: efflux RND transporter permease subunit [K18138]
- ACN6A2_16675: efflux RND transporter permease subunit [K18138]
- ACN6A2_23910: efflux RND transporter permease subunit [K18138]
- ACN6A2_32990: efflux RND transporter permease subunit [K18138]
- ACN6A2_37925: efflux RND transporter permease subunit [K18138]
- ACN6A2_02925: TolC family protein [K12340]
- ACN6A2_19040: TolC family protein [K12340]
- ACN6A2_22585: TolC family protein [K12340]
- ACN6A2_37915: TolC family protein [K12340]
- ACN6A2_38895: TolC family protein [K12340]
- lpxA (ACN6A2_03340): (GenBank) acyl-ACP--UDP-N-acetylglucosamine O-acyltransferase [K00677; EC 2.3.1.129]
- mprF (ACN6A2_32490): (GenBank) bifunctional lysylphosphatidylglycerol flippase/synthetase MprF [K14205; EC 2.3.2.3]

This pathway is Cationic antimicrobial peptide (CAMP) resistance - Corallococcus exiguus.
KEGG pathway cexi01503
Class: Human Diseases > Drug resistance: antimicrobial
